Pathway: Shigellosis - Pantoea stewartii subsp. stewartii
KEGG pathway pstw05131
Organism: Pantoea stewartii subsp. stewartii (Prokaryotes > Bacteria > Enterobacteria > Pantoea)
Genes are placed on KEGG's reference pathway by orthology. The organism may not use every step.
Class: Human Diseases > Infectious disease: bacterial

[Genes]
* DSJ_12405: flagellin [K02406]
* DSJ_25330: flagellin [K02406]
* DSJ_23895: EscF/YscF/HrpA family type III secretion system needle major subunit [K03221]
* DSJ_24085: EscF/YscF/HrpA family type III secretion system needle major subunit [K03221]
* DSJ_04495: fimbrial protein [K07345]
* DSJ_24165: type III secretion system protein [K13285]
* DSJ_24175: hypothetical protein [K13287]
* DSJ_12335: secreted effector OspG [K13792]
* DSJ_24080: type III secretion system protein [K22487]
